Organism: Staphylothermus marinus F1. Proteins placed by automatic annotation (unreviewed entries).

Member: UDP-N-acetylglucosamine--dolichyl-phosphate N-acetylglucosaminephosphotransferase (EC 2.7.8.15). Genes: Smar_0181 (A3DKY4)
  a di-trans,poly-cis-dolichyl phosphate + UDP-N-acetyl-alpha-D-glucosamine = an N-acetyl-alpha-D-glucosaminyl-diphospho-di-trans,poly-cis-dolichol + UMP [RHEA:13289]
Other members. Genes: Smar_0223 (A3DL26)

Pathway: protein glycosylation (protein modification) in Staphylothermus marinus F1.
